Lipoprotein biosynthesis (N-acyl transfer) in Pollutimonas subterranea

Class: Protein modification. Proteins placed by automatic annotation (unreviewed entries).

Member: apolipoprotein N-acyltransferase (EC 2.3.1.269). Genes: lnt (CR159_17900, A0A2N4U0L6), lnt (CR159_04570, A0A2N4U789)
  N-terminal S-1,2-diacyl-sn-glyceryl-L-cysteinyl-[lipoprotein] + a glycerophospholipid = N-acyl-S-1,2-diacyl-sn-glyceryl-L-cysteinyl-[lipoprotein] + a 2-acyl-sn-glycero-3-phospholipid + H(+) [RHEA:48228]
